Protein biosynthesis > translation initiation > mRNA loading > mRNA unwinding factor (eIF4A)
Allium sativum, MapMan bin assignment (PLAZA 5.0)

Identifier: 17.4.2.1
Parent bin: Protein biosynthesis > translation initiation > mRNA loading

Genes assigned to this bin (2):
- Asa7G01435
- Asa4G00682
